Organism: Sus scrofa
Source: Rat Genome Database Pathway Ontology annotations
Evidence codes: ISO sequence orthology

Genes annotated directly (1):
- AGER (advanced glycosylation end-product specific receptor): ISO PMID:22293957

Pathway: receptor for advanced glycation end-products signaling pathway
The receptor for advanced glycation end-products is a multi-ligand receptor whose signaling engages several downstream cascades. In addition to its pro-inflammatory role in innate immunity, it is also involved in tissue homeostasis and repair. It has been associated with a range of pathological states.
Identifier: PW:0001330
Synonyms: RAGE signaling pathway
Parent terms: is a inflammatory response pathway; is a signaling pathway in the innate immune response
